L-histidine degradation into L-glutamate in Caloranaerobacter azorensis DSM 13643

Class: Amino-acid degradation. Proteins placed by automatic annotation (unreviewed entries).

Sub-pathway: N-formimidoyl-L-glutamate from L-histidine
Step 1 of 3: histidine ammonia-lyase (EC 4.3.1.3). Genes: hutH (SAMN02745135_00678, A0A1M5SNY5)
  L-histidine = trans-urocanate + NH4(+) [RHEA:21232]
Step 2 of 3: urocanate hydratase (EC 4.2.1.49). Genes: SAMN02745135_00449 (A0A1M5S2L2)
  4-imidazolone-5-propanoate = trans-urocanate + H2O [RHEA:13101]
Step 3 of 3: imidazolonepropionase (EC 3.5.2.7). Genes: hutI (SAMN02745135_00447, A0A1M5S2Y9)
  4-imidazolone-5-propanoate + H2O = N-formimidoyl-L-glutamate [RHEA:23660]

Not placed at a step:
Other members. Genes: SAMN02745135_00448 (A0A1M5S211)
